Redox homeostasis > thiol-based redox regulation
Arabidopsis thaliana, MapMan bin assignment (PLAZA 5.0)

Identifier: 10.4
Parent bin: Redox homeostasis
Child terms with annotated genes: Redox homeostasis > thiol-based redox regulation > thioredoxin reductase activities (6); Redox homeostasis > thiol-based redox regulation > peroxiredoxin activities (10); Redox homeostasis > thiol-based redox regulation > thioredoxin activities (30); Redox homeostasis > thiol-based redox regulation > methionine sulfoxide reductase activities (14)

Redox homeostasis > thiol-based redox regulation > thioredoxin reductase activities (6):
- FTRA1 (ferredoxin/thioredoxin reductase subunit A (variable subunit) 1)
- AT2G04700 (ferredoxin thioredoxin reductase catalytic beta chain family protein)
- NTRB (NADPH-dependent thioredoxin reductase B)
- FTRA2 (ferredoxin/thioredoxin reductase subunit A (variable subunit) 2)
- NTRC (NADPH-dependent thioredoxin reductase C)
- NTRA (NADPH-dependent thioredoxin reductase A)

Redox homeostasis > thiol-based redox regulation > peroxiredoxin activities (10):
- 2-Cys Prx B (2-cysteine peroxiredoxin B)
- AT1G60740 (Thioredoxin superfamily protein)
- AT1G65990 (type 2 peroxiredoxin-related / thiol specific antioxidant / mal allergen family protein)
- AT3G11630 (Thioredoxin superfamily protein)
- AT3G52960 (Thioredoxin superfamily protein)
- PER1 (1-cysteine peroxiredoxin 1)
- PRXIIF (peroxiredoxin IIF)
- PRXQ (Thioredoxin superfamily protein)
- TPX1 (thioredoxin-dependent peroxidase 1)
- TPX2

Redox homeostasis > thiol-based redox regulation > thioredoxin activities (30):
- TRX2 (thioredoxin 2)
- TRX1 (thioredoxin H-type 1)
- CXXS1 (C-terminal cysteine residue is changed to a serine 1)
- AT3G56420 (Thioredoxin superfamily protein)
- TY1 (thioredoxin Y1)
- TRX z (Thioredoxin z)
- CXXS2 (C-terminal cysteine residue is changed to a serine 2)
- TDX (tetraticopeptide domain-containing thioredoxin)
- WCRKC2 (WCRKC thioredoxin 2)
- TH8 (thioredoxin H-type 8)
- ACHT5 (atypical CYS HIS rich thioredoxin 5)
- ATTRX4 (Thioredoxin superfamily protein)
- THX (thioredoxin X)
- ty2 (thioredoxin Y2)
- ACHT4 (atypical CYS HIS rich thioredoxin 4)
- TH7 (thioredoxin H-type 7)
- TRX3 (thioredoxin 3)
- ACHT2 (atypical CYS HIS rich thioredoxin 2)
- AT1G60420 (DC1 domain-containing protein)
- TO2 (thioredoxin O2)
- TRX5 (thioredoxin H-type 5)
- WCRKC1 (WCRKC thioredoxin 1)
- ACHT3 (atypical CYS HIS rich thioredoxin 3)
- AT4G31240 (protein kinase C-like zinc finger protein)
- TO1 (thioredoxin O1)
- TRXF2 (thioredoxin F2)
- TRXF1 (thioredoxin F-type 1)
- ACHT1 (atypical CYS HIS rich thioredoxin 1)
- CDSP32 (chloroplastic drought-induced stress protein of 32 kD)
- TH9 (thioredoxin H-type 9)

Redox homeostasis > thiol-based redox regulation > methionine sulfoxide reductase activities (14):
MSRA5 MSRB1 MSRB2 MSRB3 MSRB4 MSRB5 MSRB6 MSRB7 MSRB8 MSRB9 PMSR1 PMSR2 PMSR3 PMSR4
